Phosphatidylglycerol biosynthesis in Saccharomyces cerevisiae RM11-1a

Class: Phospholipid metabolism. Proteins placed by automatic annotation (unreviewed entries).

Sub-pathway: phosphatidylglycerol from CDP-diacylglycerol
Step 1 of 2: CDP-diacylglycerol--glycerol-3-phosphate 1-phosphatidyltransferase (EC 2.7.8.5). Genes: SCRG_05397 (B3LU70)
  a CDP-1,2-diacyl-sn-glycerol + sn-glycerol 3-phosphate = a 1,2-diacyl-sn-glycero-3-phospho-(1'-sn-glycero-3'-phosphate) + CMP + H(+) [RHEA:12593]
